EMBL GEMs Thermotalea metallivorans B2 1: Cell Envelope Biosynthesis
Organism: Thermotalea metallivorans B2 1
97 reactions and 39 genes.
The model file names no subsystems; reactions are grouped by the subsystem or pathway that their identifiers have in BiGG, VMH, KEGG or MetaCyc, so a group may be only a fragment of its pathway.

1. 3-oxoacyl-[acyl-carrier-protein] reductase (n-C4:0) (3OAR40), EC 1.1.1.100
   Acetoacetyl-ACP + H+ + NADPH ⇌ (3R)-3-Hydroxyacyl-[acyl-carrier protein] + NADP+  (cytosol)
   Genes: WP_068555339.1 or WP_068556067.1

2. 3-hydroxyacyl-[acyl-carrier-protein] dehydratase (n-C4:0) (3HAD40), EC 4.2.1.58
   (3R)-3-Hydroxyacyl-[acyl-carrier protein] → But-2-enoyl-[acyl-carrier protein] + H2O  (cytosol)
   Genes: WP_068555802.1

3. Enoyl-[acyl-carrier-protein] reductase (NADH) (n-C4:0) (EAR40x), EC 2.3.1.-
   But-2-enoyl-[acyl-carrier protein] + H+ + NADH → Butyryl-ACP (n-C4:0ACP) + NAD+  (cytosol)
   Genes: WP_068556065.1

4. 3-oxoacyl-[acyl-carrier-protein] synthase (n-C6:0) (3OAS60), EC 2.3.1.86
   Butyryl-ACP (n-C4:0ACP) + H+ + Malonyl-[acyl-carrier protein] → 3-Oxohexanoyl-[acyl-carrier protein] + Acyl carrier protein + CO2  (cytosol)
   Genes: WP_068553813.1 or WP_068555329.1 or WP_068556064.1

5. 3-oxoacyl-[acyl-carrier-protein] reductase (n-C6:0) (3OAR60), EC 2.3.1.86
   3-Oxohexanoyl-[acyl-carrier protein] + H+ + NADPH ⇌ (R)-3-Hydroxyhexanoyl-[acyl-carrier protein] + NADP+  (cytosol)
   Genes: WP_068555339.1 or WP_068556067.1

6. 3-hydroxyacyl-[acyl-carrier-protein] dehydratase (n-C6:0) (3HAD60), EC 4.2.1.59
   (R)-3-Hydroxyhexanoyl-[acyl-carrier protein] → H2O + Trans-Hex-2-enoyl-[acyl-carrier protein]  (cytosol)
   Genes: WP_068555802.1

7. Enoyl-[acyl-carrier-protein] reductase (NADH) (n-C6:0) (EAR60x), EC 2.3.1.-
   H+ + NADH + Trans-Hex-2-enoyl-[acyl-carrier protein] → Hexanoyl-ACP (n-C6:0ACP) + NAD+  (cytosol)
   Genes: WP_068556065.1

8. 3-oxoacyl-[acyl-carrier-protein] synthase (n-C8:0) (3OAS80), EC 2.3.1.86
   H+ + Hexanoyl-ACP (n-C6:0ACP) + Malonyl-[acyl-carrier protein] → 3-Oxooctanoyl-[acyl-carrier protein] + Acyl carrier protein + CO2  (cytosol)
   Genes: WP_068553813.1 or WP_068555329.1 or WP_068556064.1

9. 3-oxoacyl-[acyl-carrier-protein] reductase (n-C8:0) (3OAR80), EC 2.3.1.86
   3-Oxooctanoyl-[acyl-carrier protein] + H+ + NADPH ⇌ (R)-3-Hydroxyoctanoyl-[acyl-carrier protein] + NADP+  (cytosol)
   Genes: WP_068555339.1 or WP_068556067.1

10. 3-hydroxyacyl-[acyl-carrier-protein] dehydratase (n-C8:0) (3HAD80), EC 4.2.1.59
   (R)-3-Hydroxyoctanoyl-[acyl-carrier protein] → H2O + Trans-Oct-2-enoyl-[acyl-carrier protein]  (cytosol)
   Genes: WP_068555802.1

11. Enoyl-[acyl-carrier-protein] reductase (NADH) (n-C8:0) (EAR80x), EC 2.3.1.-
   H+ + NADH + Trans-Oct-2-enoyl-[acyl-carrier protein] → NAD+ + Octanoyl-ACP (n-C8:0ACP)  (cytosol)
   Genes: WP_068556065.1

12. 3-oxoacyl-[acyl-carrier-protein] synthase (n-C10:0) (3OAS100), EC 2.3.1.86
   H+ + Malonyl-[acyl-carrier protein] + Octanoyl-ACP (n-C8:0ACP) → 3-Oxodecanoyl-[acyl-carrier protein] + Acyl carrier protein + CO2  (cytosol)
   Genes: WP_068553813.1 or WP_068555329.1 or WP_068556064.1

13. 3-oxoacyl-[acyl-carrier-protein] reductase (n-C10:0) (3OAR100), EC 2.3.1.86
   3-Oxodecanoyl-[acyl-carrier protein] + H+ + NADPH ⇌ (R)-3-Hydroxydecanoyl-[acyl-carrier protein] + NADP+  (cytosol)
   Genes: WP_068555339.1 or WP_068556067.1

14. 3-hydroxyacyl-[acyl-carrier-protein] dehydratase (n-C10:0) (3HAD100), EC 4.2.1.59
   (R)-3-Hydroxydecanoyl-[acyl-carrier protein] → H2O + Trans-Dec-2-enoyl-[acyl-carrier protein]  (cytosol)
   Genes: WP_068555802.1

15. Enoyl-[acyl-carrier-protein] reductase (NADH) (n-C10:0) (EAR100x), EC 2.3.1.-
   H+ + NADH + Trans-Dec-2-enoyl-[acyl-carrier protein] → Decanoyl-ACP (n-C10:0ACP) + NAD+  (cytosol)
   Genes: WP_068556065.1

16. 3-oxoacyl-[acyl-carrier-protein] synthase (n-C12:0) (3OAS120), EC 2.3.1.86
   Decanoyl-ACP (n-C10:0ACP) + H+ + Malonyl-[acyl-carrier protein] → 3-Oxododecanoyl-[acyl-carrier protein] + Acyl carrier protein + CO2  (cytosol)
   Genes: WP_068553813.1 or WP_068555329.1 or WP_068556064.1

17. 3-oxoacyl-[acyl-carrier-protein] reductase (n-C12:0) (3OAR120), EC 2.3.1.86
   3-Oxododecanoyl-[acyl-carrier protein] + H+ + NADPH ⇌ (R)-3-Hydroxydodecanoyl-[acyl-carrier protein] + NADP+  (cytosol)
   Genes: WP_068555339.1 or WP_068556067.1

18. 3-hydroxyacyl-[acyl-carrier-protein] dehydratase (n-C12:0) (3HAD120), EC 4.2.1.59
   (R)-3-Hydroxydodecanoyl-[acyl-carrier protein] → H2O + Trans-Dodec-2-enoyl-[acyl-carrier protein]  (cytosol)
   Genes: WP_068555802.1

19. Enoyl-[acyl-carrier-protein] reductase (NADH) (n-C12:0) (EAR120x), EC 2.3.1.-
   H+ + NADH + Trans-Dodec-2-enoyl-[acyl-carrier protein] → Dodecanoyl-ACP (n-C12:0ACP) + NAD+  (cytosol)
   Genes: WP_068556065.1

20. 3-oxoacyl-[acyl-carrier-protein] synthase (n-C14:0) (3OAS140), EC 2.3.1.86
   Dodecanoyl-ACP (n-C12:0ACP) + H+ + Malonyl-[acyl-carrier protein] → 3-Oxotetradecanoyl-[acyl-carrier protein] + Acyl carrier protein + CO2  (cytosol)
   Genes: WP_068553813.1 or WP_068555329.1 or WP_068556064.1

21. 3-oxoacyl-[acyl-carrier-protein] reductase (n-C14:0) (3OAR140), EC 2.3.1.86
   3-Oxotetradecanoyl-[acyl-carrier protein] + H+ + NADPH ⇌ (R)-3-Hydroxytetradecanoyl-[acyl-carrier protein] + NADP+  (cytosol)
   Genes: WP_068555339.1 or WP_068556067.1

22. 3-hydroxyacyl-[acyl-carrier-protein] dehydratase (n-C14:0) (3HAD140), EC 4.2.1.59
   (R)-3-Hydroxytetradecanoyl-[acyl-carrier protein] → H2O + Trans-Tetradec-2-enoyl-[acyl-carrier protein]  (cytosol)
   Genes: WP_068555802.1

23. Enoyl-[acyl-carrier-protein] reductase (NADH) (n-C14:0) (EAR140x), EC 2.3.1.-
   H+ + NADH + Trans-Tetradec-2-enoyl-[acyl-carrier protein] → Myristoyl-ACP (n-C14:0ACP) + NAD+  (cytosol)
   Genes: WP_068556065.1

24. 3-oxoacyl-[acyl-carrier-protein] synthase (n-C16:0) (3OAS160), EC 2.3.1.86
   H+ + Malonyl-[acyl-carrier protein] + Myristoyl-ACP (n-C14:0ACP) → 3-Oxohexadecanoyl-[acyl-carrier protein] + Acyl carrier protein + CO2  (cytosol)
   Genes: WP_068553813.1 or WP_068555329.1 or WP_068556064.1

25. 3-oxoacyl-[acyl-carrier-protein] reductase (n-C16:0) (3OAR160), EC 2.3.1.86
   3-Oxohexadecanoyl-[acyl-carrier protein] + H+ + NADPH ⇌ R-3-hydroxypalmitoyl-[acyl-carrier protein] + NADP+  (cytosol)
   Genes: WP_068555339.1 or WP_068556067.1

26. 3-hydroxyacyl-[acyl-carrier-protein] dehydratase (n-C16:0) (3HAD160), EC 4.2.1.59
   R-3-hydroxypalmitoyl-[acyl-carrier protein] → H2O + Trans-Hexadec-2-enoyl-[acyl-carrier protein]  (cytosol)
   Genes: WP_068555802.1

27. Enoyl-[acyl-carrier-protein] reductase (NADH) (n-C16:0) (EAR160x), EC 1.3.1.9
   H+ + NADH + Trans-Hexadec-2-enoyl-[acyl-carrier protein] → NAD+ + Palmitoyl-ACP (n-C16:0ACP)  (cytosol)
   Genes: WP_068556065.1

28. 3-oxoacyl-[acyl-carrier-protein] synthase (n-C18:0) (3OAS180), EC 2.3.1.41
   H+ + Malonyl-[acyl-carrier protein] + Palmitoyl-ACP (n-C16:0ACP) → 3-Oxooctadecanoyl-[acyl-carrier protein] + Acyl carrier protein + CO2  (cytosol)
   Genes: WP_068553813.1 or WP_068555329.1 or WP_068556064.1

29. 3-oxoacyl-[acyl-carrier-protein] reductase (n-C18:0) (3OAR180), EC 1.1.1.100
   3-Oxooctadecanoyl-[acyl-carrier protein] + H+ + NADPH ⇌ (R)-3-Hydroxyoctadecanoyl-[acyl-carrier protein] + NADP+  (cytosol)
   Genes: WP_068555339.1 or WP_068556067.1

30. 3-hydroxyacyl-[acyl-carrier-protein] dehydratase (n-C18:0) (3HAD180), EC 4.2.1.61
   (R)-3-Hydroxyoctadecanoyl-[acyl-carrier protein] → H2O + Trans-octadec-2-enoyl-[acyl-carrier protein]  (cytosol)
   Genes: WP_068555802.1

31. Enoyl-[acyl-carrier-protein] reductase (NADH) (n-C18:0) (EAR180x), EC 1.3.1.9
   H+ + NADH + Trans-octadec-2-enoyl-[acyl-carrier protein] → NAD+ + Octadecanoyl-ACP (n-C18:0ACP)  (cytosol)
   Genes: WP_068556065.1

32. Acyl-[acyl-carrier-protein] synthetase (n-C14:0) (AACPS1), EC 6.2.1.20
   Acyl carrier protein + ATP + Tetradecanoate (n-C14:0) → AMP + Myristoyl-ACP (n-C14:0ACP) + Diphosphate  (cytosol)

33. Acyl-[acyl-carrier-protein] synthetase  (n-C16:0) (AACPS3), EC 6.2.1.20
   Acyl carrier protein + ATP + Hexadecanoate (n-C16:0) → AMP + Palmitoyl-ACP (n-C16:0ACP) + Diphosphate  (cytosol)

34. Acyl-[acyl-carrier-protein] synthetase  (n-C16:1) (AACPS4)
   Acyl carrier protein + ATP + Hexadecenoate (n-C16:1) → AMP + Cis-hexadec-9-enoyl-[acyl-carrier protein] (n-C16:1) + Diphosphate  (cytosol)

35. 3-oxoacyl-[acyl-carrier-protein] synthase (n-C18:1) (3OAS181), EC 2.3.1.179
   H+ + Cis-hexadec-9-enoyl-[acyl-carrier protein] (n-C16:1) + Malonyl-[acyl-carrier protein] → 3-oxo-cis-vacc-11-enoyl-[acyl-carrier protein] + Acyl carrier protein + CO2  (cytosol)
   Genes: WP_068553813.1 or WP_068555329.1 or WP_068556064.1

36. 3-oxoacyl-[acyl-carrier-protein] reductase (n-C18:1) (3OAR181), EC 1.1.1.100
   3-oxo-cis-vacc-11-enoyl-[acyl-carrier protein] + H+ + NADPH → (R)-3-hydroxy-cis-vacc-11-enoyl-[acyl-carrier protein] + NADP+  (cytosol)
   Genes: WP_068555339.1 or WP_068556067.1

37. 3-hydroxyacyl-[acyl-carrier-protein] dehydratase (n-C18:1) (3HAD181), EC 4.2.1.61
   (R)-3-hydroxy-cis-vacc-11-enoyl-[acyl-carrier protein] → H2O + Trans-3-cis-11-vacceoyl-[acyl-carrier protein]  (cytosol)
   Genes: WP_068555802.1

38. Enoyl-[acyl-carrier-protein] reductase (NADH) (n-C18:1) (EAR181x), EC 1.3.1.9
   H+ + NADH + Trans-3-cis-11-vacceoyl-[acyl-carrier protein] → NAD+ + Cis-octadec-11-enoyl-[acyl-carrier protein] (n-C18:1)  (cytosol)
   Genes: WP_068556065.1

39. Acyl-[acyl-carrier-protein] synthetase  (n-C18:1) (AACPS5)
   Acyl carrier protein + ATP + Octadecenoate (n-C18:1) → AMP + Cis-octadec-11-enoyl-[acyl-carrier protein] (n-C18:1) + Diphosphate  (cytosol)

40. Acyl-[acyl-carrier-protein] synthetase  (n-C18:0) (AACPS6), EC 6.2.1.20
   Acyl carrier protein + ATP + Octadecanoate (n-C18:0) → AMP + Octadecanoyl-ACP (n-C18:0ACP) + Diphosphate  (cytosol)

41. Acyl-[acyl-carrier-protein] synthetase  (n-C12:0) (AACPS7), EC 6.2.1.
   Acyl carrier protein + ATP + Dodecanoate (n-C12:0) → AMP + Dodecanoyl-ACP (n-C12:0ACP) + Diphosphate  (cytosol)

42. Trans-2-decenoyl-ACP isomerase (T2DECAI)
   Trans-Dec-2-enoyl-[acyl-carrier protein] ⇌ Cis-dec-3-enoyl-[acyl-carrier protein] (n-C10:1)  (cytosol)

43. 3-oxoacyl-[acyl-carrier-protein] synthase (n-C12:1) (3OAS121), EC 2.3.1.41
   Cis-dec-3-enoyl-[acyl-carrier protein] (n-C10:1) + H+ + Malonyl-[acyl-carrier protein] → 3-oxo-cis-dodec-5-enoyl-[acyl-carrier protein] + Acyl carrier protein + CO2  (cytosol)
   Genes: WP_068553813.1 or WP_068555329.1 or WP_068556064.1

44. 3-oxoacyl-[acyl-carrier-protein] reductase (n-C12:1) (3OAR121), EC 1.1.1.100
   3-oxo-cis-dodec-5-enoyl-[acyl-carrier protein] + H+ + NADPH → (R)-3-hydroxy-cis-dodec-5-enoyl-[acyl-carrier protein] + NADP+  (cytosol)
   Genes: WP_068555339.1 or WP_068556067.1

45. 3-hydroxyacyl-[acyl-carrier-protein] dehydratase (n-C12:1) (3HAD121), EC 4.2.1.61
   (R)-3-hydroxy-cis-dodec-5-enoyl-[acyl-carrier protein] → H2O + Trans-3-cis-5-dodecenoyl-[acyl-carrier protein]  (cytosol)
   Genes: WP_068555802.1

46. Enoyl-[acyl-carrier-protein] reductase (NADH) (n-C12:1) (EAR121x), EC 1.3.1.9
   H+ + NADH + Trans-3-cis-5-dodecenoyl-[acyl-carrier protein] → Cis-dodec-5-enoyl-[acyl-carrier protein] (n-C12:1) + NAD+  (cytosol)
   Genes: WP_068556065.1

47. 3-oxoacyl-[acyl-carrier-protein] synthase (n-C14:1) (3OAS141), EC 2.3.1.41
   Cis-dodec-5-enoyl-[acyl-carrier protein] (n-C12:1) + H+ + Malonyl-[acyl-carrier protein] → 3-oxo-cis-myristol-7-eoyl-[acyl-carrier protein] + Acyl carrier protein + CO2  (cytosol)
   Genes: WP_068553813.1 or WP_068555329.1 or WP_068556064.1

48. 3-oxoacyl-[acyl-carrier-protein] reductase (n-C14:1) (3OAR141), EC 1.1.1.100
   3-oxo-cis-myristol-7-eoyl-[acyl-carrier protein] + H+ + NADPH → (R)-3-hydroxy-cis-myristol-7-eoyl-[acyl-carrier protein] + NADP+  (cytosol)
   Genes: WP_068555339.1 or WP_068556067.1

49. 3-hydroxyacyl-[acyl-carrier-protein] dehydratase (n-C14:1) (3HAD141), EC 4.2.1.61
   (R)-3-hydroxy-cis-myristol-7-eoyl-[acyl-carrier protein] → H2O + Trans-3-cis-7-myristoleoyl-[acyl-carrier protein]  (cytosol)
   Genes: WP_068555802.1

50. Enoyl-[acyl-carrier-protein] reductase (NADH) (n-C14:1) (EAR141x), EC 1.3.1.9
   H+ + NADH + Trans-3-cis-7-myristoleoyl-[acyl-carrier protein] → NAD+ + Cis-tetradec-7-enoyl-[acyl-carrier protein] (n-C14:1)  (cytosol)
   Genes: WP_068556065.1

51. 3-oxoacyl-[acyl-carrier-protein] synthase (n-C16:1) (3OAS161), EC 2.3.1.41
   H+ + Malonyl-[acyl-carrier protein] + Cis-tetradec-7-enoyl-[acyl-carrier protein] (n-C14:1) → 3-oxo-cis-palm-9-eoyl-[acyl-carrier protein] + Acyl carrier protein + CO2  (cytosol)
   Genes: WP_068553813.1 or WP_068555329.1 or WP_068556064.1

52. 3-oxoacyl-[acyl-carrier-protein] reductase (n-C16:1) (3OAR161), EC 1.1.1.100
   3-oxo-cis-palm-9-eoyl-[acyl-carrier protein] + H+ + NADPH → (R)-3-hydroxy-cis-palm-9-eoyl-[acyl-carrier protein] + NADP+  (cytosol)
   Genes: WP_068555339.1 or WP_068556067.1

53. 3-hydroxyacyl-[acyl-carrier-protein] dehydratase (n-C16:1) (3HAD161), EC 4.2.1.61
   (R)-3-hydroxy-cis-palm-9-eoyl-[acyl-carrier protein] → H2O + Trans-3-cis-9-palmitoleoyl-[acyl-carrier protein]  (cytosol)
   Genes: WP_068555802.1

54. Enoyl-[acyl-carrier-protein] reductase (NADH) (n-C16:1) (EAR161x), EC 1.3.1.9
   H+ + NADH + Trans-3-cis-9-palmitoleoyl-[acyl-carrier protein] → Cis-hexadec-9-enoyl-[acyl-carrier protein] (n-C16:1) + NAD+  (cytosol)
   Genes: WP_068556065.1

55. D-alanine-D-alanine ligase (reversible) (ALAALAr), EC 6.3.2.4
   2 D-Alanine + ATP ⇌ ADP + D-Alanyl-D-alanine + H+ + Phosphate  (cytosol)
   Genes: WP_068555651.1 or WP_083525021.1

56. UDP-N-acetylmuramoyl-L-alanyl-D-glutamyl-meso-2,6-diaminopimeloyl-D-alanyl-D-alanine synthetase (UGMDDS), EC 6.3.2.10
   D-Alanyl-D-alanine + ATP + UDP-N-acetylmuramoyl-L-alanyl-D-gamma-glutamyl-meso-2,6-diaminopimelate → ADP + H+ + Phosphate + UDP-N-acetylmuramoyl-L-alanyl-D-glutamyl-meso-2,6-diaminopimeloyl-D-alanyl-D-alanine  (cytosol)
   Genes: WP_068555990.1

57. Phospho-N-acetylmuramoyl-pentapeptide-transferase (meso-2,6-diaminopimelate) (PAPPT3), EC 2.7.8.13
   Undecaprenyl phosphate + UDP-N-acetylmuramoyl-L-alanyl-D-glutamyl-meso-2,6-diaminopimeloyl-D-alanyl-D-alanine → Undecaprenyl-diphospho-N-acetylmuramoyl-L-alanyl-D-glutamyl-meso-2,6-diaminopimeloyl-D-alanyl-D-alanine + UMP  (cytosol)
   Genes: WP_068555991.1

58. UDP-N-acetylglucosamine-N-acetylmuramyl-(pentapeptide)pyrophosphoryl-undecaprenol N-acetylglucosamine transferase (UAGPT3), EC 2.4.1.227
   UDP-N-acetyl-D-glucosamine + Undecaprenyl-diphospho-N-acetylmuramoyl-L-alanyl-D-glutamyl-meso-2,6-diaminopimeloyl-D-alanyl-D-alanine → H+ + Undecaprenyl-diphospho-N-acetylmuramoyl-(N-acetylglucosamine)-L-ala-D-glu-meso-2,6-diaminopimeloyl-D-ala-D-ala + UDP  (cytosol)
   Genes: WP_068555994.1 or WP_068558140.1

59. PBP substrate translocator (UAAGMDt)
   Undecaprenyl-diphospho-N-acetylmuramoyl-(N-acetylglucosamine)-L-ala-D-glu-meso-2,6-diaminopimeloyl-D-ala-D-ala [cytosol] ⇌ Undecaprenyl-diphospho-N-acetylmuramoyl-(N-acetylglucosamine)-L-ala-D-glu-meso-2,6-diaminopimeloyl-D-ala-D-ala [extracellular space]
   Genes: WP_068555996.1

60. Fatty-acid-CoA thioesterase (hexanoate) (FACOAE60)
   H2O + Hexanoyl-CoA (n-C6:0CoA) → CoA + H+ + Hexanoate (n-C6:0)  (cytosol)

61. Fatty-acid-CoA thioesterase (octanoate) (FACOAE80)
   H2O + Octanoyl-CoA (n-C8:0CoA) → CoA + H+ + Octanoate (n-C8:0)  (cytosol)

62. Fatty-acid-CoA ligase (dodecanoate transport via vectoral Co-A coupling) (FACOAL120t2pp)
   ATP [cytosol] + CoA [cytosol] + Dodecanoate (n-C12:0) [periplasm] + H+ [periplasm] → AMP [cytosol] + Dodecanoyl-CoA (n-C12:0CoA) [cytosol] + H+ [cytosol] + Diphosphate [cytosol]

63. Fatty-acid-CoA ligase (tetradecenoate transport via vectoral Co-A coupling) (FACOAL141t2pp)
   ATP [cytosol] + CoA [cytosol] + H+ [periplasm] + Tetradecenoate (n-C14:1) [periplasm] → AMP [cytosol] + H+ [cytosol] + Diphosphate [cytosol] + Tetradecenoyl-CoA (n-C14:1CoA) [cytosol]

64. Fatty-acid-CoA ligase (hexadecenoate transport via vectoral Co-A coupling) (FACOAL161t2pp)
   ATP [cytosol] + CoA [cytosol] + H+ [periplasm] + Hexadecenoate (n-C16:1) [periplasm] → AMP [cytosol] + H+ [cytosol] + Hexadecenoyl-CoA (n-C16:1CoA) [cytosol] + Diphosphate [cytosol]

65. Fatty-acid-CoA thioesterase (hexadecenoate) (FACOAE161)
   H2O + Hexadecenoyl-CoA (n-C16:1CoA) → CoA + H+ + Hexadecenoate (n-C16:1)  (cytosol)

66. Fatty-acid-CoA ligase (octadecenoate transport via vectoral Co-A coupling) (FACOAL181t2pp)
   ATP [cytosol] + CoA [cytosol] + H+ [periplasm] + Octadecenoate (n-C18:1) [periplasm] → AMP [cytosol] + H+ [cytosol] + Octadecenoyl-CoA (n-C18:1CoA) [cytosol] + Diphosphate [cytosol]

67. Glucosamine-1-phosphate N-acetyltransferase (G1PACT), EC 2.3.1.157
   Acetyl-CoA + D-Glucosamine 1-phosphate → N-Acetyl-D-glucosamine 1-phosphate + CoA + H+  (cytosol)
   Genes: WP_068555277.1

68. UDP-N-acetylglucosamine diphosphorylase (UAGDP), EC 2.7.7.23
   N-Acetyl-D-glucosamine 1-phosphate + H+ + UTP → Diphosphate + UDP-N-acetyl-D-glucosamine  (cytosol)
   Genes: WP_068555277.1

69. UDP-N-acetylglucosamine 1-carboxyvinyltransferase (UAGCVT), EC 2.5.1.7
   Phosphoenolpyruvate + UDP-N-acetyl-D-glucosamine → Phosphate + UDP-N-acetyl-3-O-(1-carboxyvinyl)-D-glucosamine  (cytosol)
   Genes: WP_068555789.1 or WP_068557923.1 or WP_083525026.1

70. UDP-N-acetylenolpyruvoylglucosamine reductase (UAPGR), EC 1.3.1.98
   H+ + NADPH + UDP-N-acetyl-3-O-(1-carboxyvinyl)-D-glucosamine → NADP+ + UDP-N-acetylmuramate  (cytosol)
   Genes: WP_068556988.1

71. UDP-N-acetylmuramoyl-L-alanine synthetase (UAMAS), EC 6.3.2.8
   L-Alanine + ATP + UDP-N-acetylmuramate → ADP + H+ + Phosphate + UDP-N-acetylmuramoyl-L-alanine  (cytosol)
   Genes: WP_068555278.1

72. UDP-N-acetylmuramoyl-L-alanyl-D-glutamate synthetase (UAMAGS), EC 6.3.2.9
   ATP + D-Glutamate + UDP-N-acetylmuramoyl-L-alanine → ADP + H+ + Phosphate + UDP-N-acetylmuramoyl-L-alanyl-D-glutamate  (cytosol)
   Genes: WP_068555992.1

73. UDP-N-acetylmuramoyl-L-alanyl-D-glutamyl-meso-2,6-diaminopimelate synthetase (UAAGDS), EC 6.3.2.13
   Meso-2,6-Diaminoheptanedioate + ATP + UDP-N-acetylmuramoyl-L-alanyl-D-glutamate → ADP + H+ + Phosphate + UDP-N-acetylmuramoyl-L-alanyl-D-gamma-glutamyl-meso-2,6-diaminopimelate  (cytosol)
   Genes: WP_068555989.1

74. Alpha-D-glucose cytidylyltransferase (G1PCTYT), EC 2.7.7.33
   CTP + D-Glucose 1-phosphate + H+ ⇌ Diphosphate + CDP-glucose  (cytosol)
   Genes: WP_068557718.1

75. CDP glucose 4 6 dehydratase (CDPGLC46DH), EC 4.2.1.45
   CDP-glucose → H2O + CDP-4-dehydro-6-deoxy-D-glucose  (cytosol)

76. CDP 4 dehydro 6 deoxyglucose reductase (CDP4D6DGLCRx)
   H+ + NADH + CDP-4-dehydro-6-deoxy-D-glucose → H2O + NAD+ + CDP-4-dehydro-3-6-dideoxy-D-glucose  (cytosol)

77. CDP abequose synthase (CDPABEQS)
   H+ + NADH + CDP-4-dehydro-3-6-dideoxy-D-glucose → NAD+ + CDP-abequose  (cytosol)

78. Glucose-1-phosphate thymidylyltransferase (G1PTT), EC 2.7.7.24
   DTTP + D-Glucose 1-phosphate + H+ → DTDPglucose + Diphosphate  (cytosol)
   Genes: WP_068555805.1 or WP_068557718.1

79. DTDPglucose 4,6-dehydratase (TDPGDH), EC 4.2.1.46
   DTDPglucose → DTDP-4-dehydro-6-deoxy-D-glucose + H2O  (cytosol)
   Genes: WP_068555895.1 or WP_068555922.1 or WP_083525000.1

80. DTDP-4-dehydrorhamnose 3,5-epimerase (TDPDRE), EC 5.1.3.13
   DTDP-4-dehydro-6-deoxy-D-glucose → DTDP-4-dehydro-6-deoxy-L-mannose  (cytosol)
   Genes: WP_068555806.1

81. DTDP-4-dehydrorhamnose reductase (TDPDRR), EC 1.1.1.133
   DTDP-4-dehydro-6-deoxy-L-mannose + H+ + NADPH → DTDP-L-rhamnose + NADP+  (cytosol)
   Genes: WP_068555804.1

82. UTP-glucose-1-phosphate uridylyltransferase (irreversible) (GALUi), EC 2.7.7.9
   D-Glucose 1-phosphate + H+ + UTP → Diphosphate + UDPglucose  (cytosol)
   Genes: WP_068555828.1

83. UDPglucose 6-dehydrogenase (UDPGD), EC 1.1.1.22
   H2O + 2 NAD+ + UDPglucose → 3 H+ + 2 NADH + UDP-D-glucuronate  (cytosol)
   Genes: WP_068556919.1

84. Glutamine-fructose-6-phosphate transaminase (GF6PTA), EC 2.6.1.16
   D-Fructose 6-phosphate + L-Glutamine → D-Glucosamine 6-phosphate + L-Glutamate  (cytosol)
   Genes: WP_068556451.1

85. Phosphoglucosamine mutase (PGAMT), EC 5.4.2.10
   D-Glucosamine 1-phosphate ⇌ D-Glucosamine 6-phosphate  (cytosol)
   Genes: WP_068556452.1

86. Glutamate racemase (GLUR), EC 5.1.1.3
   D-Glutamate ⇌ L-Glutamate  (cytosol)
   Genes: WP_068556279.1

87. Mannose-1-phosphate guanylyltransferase (GDP) (MAN1PT2), EC 2.7.7.22
   GDP + H+ + D-Mannose 1-phosphate → GDP-D-mannose + Phosphate  (cytosol)
   Genes: WP_068555593.1

88. Murein crosslinking transpeptidase 1A:(A2pm->D-ala) (periplasm) (MCTP1Aex)
   Two linked disacharide pentapeptide murein units (uncrosslinked, middle of chain) → D-Alanine + Two disacharide linked murein units, pentapeptide crosslinked tetrapeptide (A2pm->D-ala) (middle of chain)  (extracellular space)
   Genes: WP_068554933.1

89. Murein D,D-carboxypeptidase (murein5px4p) (periplasm) (MDDCP1ex), EC 3.4.16.4
   H2O + Two disacharide linked murein units, pentapeptide crosslinked tetrapeptide (A2pm->D-ala) (middle of chain) → D-Alanine + Two disacharide linked murein units, tetrapeptide corsslinked tetrapeptide (A2pm->D-ala) (middle of chain)  (extracellular space)
   Genes: WP_068555195.1

90. Murein crosslinking transpeptidase 1A:(A2pm->D-ala) (periplasm) (MCTP2Aex)
   Three linked disacharide pentapeptide murein units (uncrosslinked, middle of chain) → 2 D-Alanine + Three disacharide linked murein units (pentapeptide crosslinked tetrapeptide (A2pm->D-ala) tetrapeptide corsslinked tetrapeptide (A2pm->D-ala)) (middle of chain)  (extracellular space)
   Genes: WP_068554933.1

91. Murein D,D-carboxypeptidase (murein5px4px4p) (periplasm) (MDDCP2ex), EC 3.4.16.4
   H2O + Three disacharide linked murein units (pentapeptide crosslinked tetrapeptide (A2pm->D-ala) tetrapeptide corsslinked tetrapeptide (A2pm->D-ala)) (middle of chain) → D-Alanine + Three disacharide linked murein units (tetrapeptide crosslinked tetrapeptide (A2pm->D-ala) & tetrapeptide corsslinked tetrapeptide (A2pm->D-ala)) (middle of chain)  (extracellular space)
   Genes: WP_068555195.1

92. Murein D,D-carboxypeptidase (murein5p5p) (periplasm) (MDDCP3ex), EC 3.4.16.4
   H2O + Two linked disacharide pentapeptide murein units (uncrosslinked, middle of chain) → D-Alanine + Two linked disacharide pentapeptide and tetrapeptide murein units (uncrosslinked, middle of chain)  (extracellular space)
   Genes: WP_068555195.1

93. Murein D,D-carboxypeptidase (murein5p4p) (periplasm) (MDDCP4ex), EC 3.4.16.4
   H2O + Two linked disacharide pentapeptide and tetrapeptide murein units (uncrosslinked, middle of chain) → D-Alanine + Two linked disacharide tetrapeptide murein units (uncrosslinked, middle of chain)  (extracellular space)
   Genes: WP_068555195.1

94. Murein D,D-carboxypeptidase (murein5p3p) (periplasm) (MDDCP5ex), EC 3.4.16.4
   H2O + Two linked disacharide pentapeptide and tripeptide murein units (uncrosslinked, middle of chain) → D-Alanine + Two linked disacharide tetrapeptide and tripeptide murein units (uncrosslinked, middle of chain)  (extracellular space)
   Genes: WP_068555195.1

95. O-antigen Acetyl-Transferase (OACT)
   Acetyl-CoA + Undecaprenyl diphosphate galactose-rhamnose-mannose-abequose → CoA + Undecaprenyl diphosphate galactose-rhamnose-mannose-abequose-acetyl  (cytosol)

96. Undecaprenyl-diphosphatase (UDCPDP)
   H2O + Undecaprenyl diphosphate → H+ + Phosphate + Undecaprenyl phosphate  (cytosol)
   Genes: WP_068555372.1 or WP_068556332.1

97. Undecaprenyl-diphosphatase (periplasm) (UDCPDPex)
   H2O + Undecaprenyl diphosphate → H+ + Phosphate + Undecaprenyl phosphate  (extracellular space)
   Genes: WP_068556332.1

Genes: WP_068555802.1, WP_068555339.1, WP_068556067.1, WP_068553813.1, WP_068555329.1, WP_068556064.1, WP_068555651.1, WP_083525021.1, WP_068556065.1, WP_068555277.1, WP_068557718.1, WP_068555805.1, WP_068555828.1, WP_068556451.1, WP_068556279.1, WP_068555593.1, WP_068554933.1, WP_068555195.1, WP_068555991.1, WP_068556452.1, WP_068555806.1, WP_068555804.1, WP_068555895.1, WP_068555922.1, WP_083525000.1, WP_068555989.1, WP_068555996.1, WP_068555789.1, WP_068557923.1, WP_083525026.1, WP_068555994.1, WP_068558140.1, WP_068555992.1, WP_068555278.1, WP_068556988.1, WP_068555372.1, WP_068556332.1, WP_068556919.1, WP_068555990.1